Organism: Aliirhizobium smilacinae. Proteins placed by automatic annotation (unreviewed entries).

Member: L-erythrulose-1-phosphate isomerase (EC 5.3.1.33). Genes: tpiA (FHP24_18485, A0A5C4XF81), tpiA (FHP24_11765, A0A5C4XJ86)
  L-erythrulose 1-phosphate = D-erythrulose 4-phosphate [RHEA:49588]

Pathway: erythritol degradation (carbohydrate metabolism) in Aliirhizobium smilacinae.
